Organism: Simiaoa sunii NSJ-8, genome GCF_014337175.1 (Clostridia); 3 of 4 orthologous groups of one pathway present.

- ProB, Glutamate 5-kinase (COG0263; EC 2.7.2.11): H9Q77_RS07905 (WP_249327081.1, 289 aa)
  L-glutamate + ATP = L-glutamyl 5-phosphate + ADP
- ProA, Gamma-glutamyl phosphate reductase (COG0014; EC 1.2.1.41): H9Q77_RS07920 (WP_118551399.1, 415 aa)
  L-glutamate 5-semialdehyde + phosphate + NADP(+) = L-glutamyl 5-phosphate + NADPH + H(+)
- ProC, Pyrroline-5-carboxylate reductase (COG0345; EC 1.5.1.2): H9Q77_RS02390 (WP_118546630.1, 265 aa)
  (1) L-proline + NAD(+) = (S)-1-pyrroline-5-carboxylate + NADH + 2 H(+). (2) L-proline + NADP(+) = (S)-1-pyrroline-5-carboxylate + NADPH + 2 H(+)
Not found in this genome: OCDMu (COG2423)

Pathway or system: Proline biosynthesis.
